Purine nucleoside salvage in Chryseobacterium aquifrigidense

Class: Purine metabolism. Proteins placed by automatic annotation (unreviewed entries).

Other members. Genes: FB551_2978 (A0A543ENS1)
